Arginine biosynthesis in Kiritimatiella glycovorans L21-Fru-AB

Genome GCF_001017655.1 (Other_Bacteria); 10 of 12 orthologous groups present.

- ArgJ, Glutamate N-acetyltransferase (ornithine transacetylase) (COG1364; EC 2.3.1.1;EC 2.3.1.35): L21SP4_RS02150 (WP_052881124.1, 397 aa)
  L-glutamate + acetyl-CoA = N-acetyl-L-glutamate + CoA + H(+); N(2)-acetyl-L-ornithine + L-glutamate = N-acetyl-L-glutamate + L-ornithine
- ArgB, N-acetylglutamate kinase (COG0548; EC 2.7.2.8): L21SP4_RS02155 (WP_052881125.1, 288 aa)
  N-acetyl-L-glutamate + ATP = N-acetyl-L-glutamyl 5-phosphate + ADP
- ArgC, N-acetyl-gamma-glutamylphosphate reductase (COG0002; EC 1.2.1.38): L21SP4_RS00150 (WP_052880764.1, 351 aa)
  N-acetyl-L-glutamate 5-semialdehyde + phosphate + NADP(+) = N-acetyl-L-glutamyl 5-phosphate + NADPH + H(+)
- ArgD, Acetylornithine aminotransferase (COG4992; EC 2.6.1.11;EC 2.6.1.17): L21SP4_RS02160 (WP_201774665.1, 405 aa)
  N(2)-acetyl-L-ornithine + 2-oxoglutarate = N-acetyl-L-glutamate 5-semialdehyde + L-glutamate; N-succinyl-(2S,6S)-2,6-diaminopimelate + 2-oxoglutarate = (S)-2-succinylamino-6-oxoheptanedioate + L-glutamate
- ArgE, Acetylornithine deacetylase (COG0624; EC 3.5.1.16): L21SP4_RS01110 (WP_052880935.1, 399 aa), L21SP4_RS08095 (WP_052882181.1, 369 aa)
  N(2)-acetyl-L-ornithine + H2O = L-ornithine + acetate
- CarA, Carbamoylphosphate synthase small subunit (COG0505; EC 6.3.5.5): L21SP4_RS04330 (WP_201774685.1, 392 aa)
  hydrogencarbonate + L-glutamine + 2 ATP + H2O = carbamoyl phosphate + L-glutamate + 2 ADP + phosphate + 2 H(+)
- CarB, Carbamoylphosphate synthase large subunit (COG0458; EC 6.3.5.5): L21SP4_RS04320 (WP_052881509.1, 1085 aa)
  hydrogencarbonate + L-glutamine + 2 ATP + H2O = carbamoyl phosphate + L-glutamate + 2 ADP + phosphate + 2 H(+)
- ArgF, Ornithine carbamoyltransferase (COG0078; EC 2.1.3.3): L21SP4_RS02210 (WP_052881134.1, 310 aa)
  carbamoyl phosphate + L-ornithine = L-citrulline + phosphate + H(+)
- ArgG, Argininosuccinate synthase (COG0137; EC 6.3.4.5): L21SP4_RS02165 (WP_052881126.1, 400 aa)
  L-citrulline + L-aspartate + ATP = 2-(N(omega)-L-arginino)succinate + AMP + diphosphate + H(+)
- ArgH, Argininosuccinate lyase (COG0165; EC 4.3.2.1): L21SP4_RS06165 (WP_052881838.1, 472 aa)
  2-(N(omega)-L-arginino)succinate = fumarate + L-arginine
Not found in this genome: ArgA (COG1246), ArgD (COG0160)
